AGORA2 Campylobacter upsaliensis RM3195: genome-scale metabolic model of Campylobacter upsaliensis RM3195 (version 2.01)
AGORA2 reconstructs the metabolism of human-associated microbes: drafts from KBase/ModelSEED refined with the DEMETER pipeline (Heinken et al. 2023, PMID 36658342).

The model has 1168 reactions, 1253 metabolites and 588 genes. Metabolites by compartment: cytosol 1083, extracellular space 85, periplasm 85.

Subsystems (reactions, genes):
- Transport, periplasmatic: 168, 0
- Glycerophospholipid metabolism: 140, 36
- Fatty acid synthesis: 94, 6
- Exchange/demand reaction: 93, 114
- Nucleotide interconversion: 42, 28
- Lipopolysaccharide biosynthesis: 30, 22
- Folate metabolism: 25, 23
- Cell wall biosynthesis: 24, 32
- Arginine and proline metabolism: 23, 26
- Xenobiotics metabolism: 22, 17
- Citric acid cycle: 20, 19
- Glycolysis/gluconeogenesis: 18, 24
- Peptide metabolism: 18, 4
- Reactions with no subsystem: 15, 8
- Flavonoid, isoflavonoid, and polyphenol metabolism: 15, 9
- Vitamin B6 metabolism: 14, 11
- Histidine metabolism: 14, 15
- Terpenoid backbone biosynthesis: 14, 11
- Phenylalanine metabolism: 13, 15
- Miscellaneous: 12, 13
- Vitamin B12 metabolism: 12, 3
- Lysine metabolism: 12, 16
- Aminosugar metabolism: 12, 19
- Glycine, serine, alanine, and threonine metabolism: 12, 22
- Tryptophan metabolism: 12, 11
- Ubiquinone and other terpenoid-quinone biosynthesis: 12, 0
- NAD metabolism: 12, 11
- CoA synthesis: 11, 13
- Purine synthesis: 11, 20
- Valine, leucine, and isoleucine metabolism: 10, 3
- Purine catabolism: 10, 6
- Alanine and aspartate metabolism: 10, 17
- Pyruvate metabolism: 9, 14
- Glutamate metabolism: 9, 14
- Vitamin B2 metabolism: 9, 10
- Pyrimidine synthesis: 9, 23
- Pyrimidine catabolism: 8, 6
- Propanoate metabolism: 8, 12
- Heme synthesis: 8, 8
- Pentose phosphate pathway: 8, 16
- Pentose and glucuronate interconversions: 7, 7
- Nucleotide sugar metabolism: 7, 10
- Thiamine metabolism: 7, 9
- Methionine and cysteine metabolism: 6, 6
- Glutathione metabolism: 6, 7
- Urea cycle: 6, 9
- Fructose and mannose metabolism: 6, 10
- Tyrosine metabolism: 5, 9
- Biotin metabolism: 5, 8
- Unassigned: 5, 4
- Beta-alanine metabolism: 4, 9
- Phenylpropanoid biosynthesis: 4, 2
- Galactose metabolism: 4, 10
- Cholesterol metabolism: 4, 3
- Glyoxylate and dicarboxylate metabolism: 4, 6
- O-glycan degradation: 4, 1
- Sulfur metabolism: 4, 5
- Inositol phosphate metabolism: 4, 4
- Vitamin A metabolism: 4, 5
- Zeatin biosynthesis: 3, 3
- N-glycan degradation: 3, 3
- Bile acid metabolism: 3, 1
- Tetrahydrobiopterin metabolism: 3, 2
- Methane metabolism: 3, 2
- Benzoate degradation: 2, 2
- Aminobenzoate degradation: 2, 3
- Fatty acid oxidation: 2, 4
- Atrazine degradation: 2, 2
- Squalene and cholesterol synthesis: 2, 3
- tRNA Charging: 2, 3
- Geraniol degradation: 2, 3
- Taurine and hypotaurine metabolism: 2, 4
- Histone phosphorylation: 2, 4
- Limonene and pinene degradation: 2, 2
- Others: 2, 2
- ROS detoxification: 2, 5
- Butanoate metabolism: 1, 1
- Plant polysaccharide degradation: 1, 1
- Nucleotide salvage pathway: 1, 2
- Transport, extracellular: 1, 0
- C5-branched dibasic acid metabolism: 1, 1
- Toluene degradation: 1, 1
- Ascorbate and aldarate metabolism: 1, 1
- Naphthalene degradation: 1, 1
- Cyanoamino acid metabolism: 1, 2
- Oxidative phosphorylation: 1, 2
- Carbon fixation in photosynthetic organisms: 1, 1
- Starch and sucrose metabolism: 1, 3
- Isoquinoline alkaloid biosynthesis: 1, 1
- Selenoamino acid metabolism: 1, 1
- Bile acid synthesis: 1, 2